Histidine metabolism in unclassified Faecalibacterium (metagenomic species pangenome msp_0484)
Subsystem of Gut microbiome atlas model msp_0484, a genome-scale metabolic model of unclassified Faecalibacterium (metagenomic species pangenome msp_0484). It holds 10 reactions.
The model file names no subsystems; reactions are grouped by the subsystem or pathway that their identifiers have in BiGG, VMH, KEGG or MetaCyc, so a group may be only a fragment of its pathway.

1. 1-(5-Phospho-D-ribosyl)-ATP:pyrophosphate phosphoribosyl-transferase (rxn00789), EC 2.4.2.17
   ATP + PRPP => PPi + Phosphoribosyl-ATP  (cytosol)

2. Phosphoribosyl-ATP pyrophosphohydrolase (rxn02834), EC 3.6.1.31
   H2O + Phosphoribosyl-ATP => PPi + Phosphoribosyl-AMP  (cytosol)

3. 1-(5-phospho-D-ribosyl)-AMP 1,6-hydrolase (rxn02835), EC 3.5.4.19
   H2O + Phosphoribosyl-AMP <=> phosphoribosylformiminoaicar-phosphate  (cytosol)

4. N-(5'-Phospho-D-ribosylformimino)-5-amino-1- (rxn03175), EC 5.3.1.16
   phosphoribosylformiminoaicar-phosphate <=> phosphoribulosylformimino-AICAR-phosphate  (cytosol)

5. Imidazole-glycerol-3-phosphate synthase (rxn03135), EC 2.4.2.-, 4.1.3.-, 4.3.2.10
   L-Glutamine + phosphoribulosylformimino-AICAR-phosphate => L-Glutamate + H+ + D-erythro-imidazol-glycerol-phosphate + AICAR  (cytosol)

6. 5-Formiminotetrahydrofolate:L-glutamate N-formiminotransferase (rxn01641), EC 2.1.2.5
   L-Glutamate + 5-Formiminotetrahydrofolate <=> Tetrahydrofolate + N-Formimino-L-glutamate  (cytosol)

7. 5-Amino-2-oxopentanoate:2-oxoglutarate aminotransferase (rxn02320), EC 2.6.1.9
   2-Oxoglutarate + L-histidinol-phosphate <=> L-Glutamate + imidazole acetol-phosphate  (cytosol)

8. D-erythro-1-(Imidazol-4-yl)glycerol 3-phosphate hydro-lyase (rxn02473), EC 4.2.1.19
   D-erythro-imidazol-glycerol-phosphate => H2O + imidazole acetol-phosphate  (cytosol)

9. 4-imidazolone-5-propanoate amidohydrolase (rxn01642), EC 3.5.2.7
   H2O + 4-Imidazolone-5-propanoate => N-Formimino-L-glutamate  (cytosol)

10. L-Histidinol-phosphate phosphohydrolase (rxn02160), EC 3.1.3.15
   H2O + L-histidinol-phosphate => Phosphate + H+ + L-Histidinol  (cytosol)